CTP biosynthesis via salvage pathway in Legionella santicrucis

Class: Pyrimidine metabolism. Proteins placed by automatic annotation (unreviewed entries).

Sub-pathway: CTP from cytidine
Step 1 of 3: uridine/cytidine kinase (EC 2.7.1.48). Genes: udk (Lsan_3040, A0A0W0YHI7)
  uridine + ATP = UMP + ADP + H(+) [RHEA:16825]
  cytidine + ATP = CMP + ADP + H(+) [RHEA:24674]
